# RNA degradation - Pseudoalteromonas agarivorans
KEGG pathway paga03018
Organism: Pseudoalteromonas agarivorans (Prokaryotes > Bacteria > other Gammaproteobacteria > Pseudoalteromonas)
The steps and any description are KEGG's general ones. This genome's genes are matched to them by orthology.
Class: Genetic Information Processing > Folding, sorting and degradation

The correct processing, quality control and turnover of cellular RNA molecules are critical to many aspects in the expression of genetic information. In eukaryotes, two major pathways of mRNA decay exist and both pathways are initiated by poly(A) shortening of the mRNA. In the 5' to 3' pathway, this is followed by decapping which then permits the 5' to 3' exonucleolytic degradation of transcripts. In the 3' to 5' pathway, the exosome, a large multisubunit complex, plays a key role. The exosome exists in archaeal cells, too. In bacteria, endoribonuclease E, a key enzyme involved in RNA decay and processing, organizes a protein complex called degradosome. RNase E or R interacts with the phosphate-dependent exoribonuclease polynucleotide phosphorylase, DEAD-box helicases, and additional factors in the RNA-degrading complex.

## Genes
- ppk (PAGA_a3518): polyphosphate kinase [K00937; EC 2.7.4.1]
- pnp (PAGA_a2607): polyribonucleotide nucleotidyltransferase [K00962; EC 2.7.7.8]
- pcnB (PAGA_a0770): poly(A) polymerase [K00970; EC 2.7.7.19]
- eno (PAGA_a0953): enolase [K01689; EC 4.2.1.11]
- rho (PAGA_a0144): transcription termination factor Rho [K03628]
- recQ (PAGA_a0675): ATP-dependent DNA helicase RecQ [K03654; EC 5.6.2.4]
- recQ (PAGA_b0197): ATP-dependent DNA helicase RecQ [K03654; EC 5.6.2.4]
- hfq (PAGA_a3566): host factor-I protein [K03666]
- rhlB (PAGA_a0146): ATP-dependent RNA helicase RhlB [K03732; EC 5.6.2.7]
- dnaK (PAGA_b0693): molecular chaperone DnaK [K04043]
- groEL (PAGA_a3579): chaperonin GroEL [K04077; EC 5.6.1.7]
- deaD (PAGA_a2633): ATP-dependent RNA helicase DeaD [K05592; EC 5.6.2.7]
- rne (PAGA_a2301): ribonuclease E [K08300; EC 3.1.26.12]
- nudH (PAGA_a0958): putative (di)nucleoside polyphosphate hydrolase [K08311; EC 3.6.1.-]
- PAGA_a0813: hypothetical protein [K11927; EC 5.6.2.7]
- rhlE (PAGA_a2449): ATP-dependent RNA helicase RhlE [K11927; EC 5.6.2.7]
- PAGA_a3891: hypothetical protein [K11927; EC 5.6.2.7]
- PAGA_b0779: hypothetical protein [K11927; EC 5.6.2.7]
- vacB (PAGA_a3258): ribonuclease R [K12573; EC 3.1.13.1]
